Organism: Pseudomonas borbori. Proteins placed by automatic annotation (unreviewed entries).

Sub-pathway: 2-amino-4-hydroxy-6-hydroxymethyl-7,8-dihydropteridine diphosphate from 7,8-dihydroneopterin triphosphate
Step 3 of 4: dihydroneopterin aldolase (EC 4.1.2.25); 7,8-dihydroneopterin epimerase (EC 5.1.99.8). Genes: SAMN05216190_104179 (A0A1I5MCQ0)
  7,8-dihydroneopterin = 6-hydroxymethyl-7,8-dihydropterin + glycolaldehyde [RHEA:10540]
  7,8-dihydroneopterin = 7,8-dihydromonapterin [RHEA:45328]

Sub-pathway: 7,8-dihydrofolate from 2-amino-4-hydroxy-6-hydroxymethyl-7,8-dihydropteridine diphosphate and 4-aminobenzoate
Step 1 of 2: dihydropteroate synthase (EC 2.5.1.15). Genes: SAMN05216190_11918 (A0A1I5T8K0)
  (7,8-dihydropterin-6-yl)methyl diphosphate + 4-aminobenzoate = 7,8-dihydropteroate + diphosphate [RHEA:19949]
Step 2 of 2: tetrahydrofolate synthase (EC 6.3.2.17); dihydrofolate synthase (EC 6.3.2.12). Genes: SAMN05216190_110142 (A0A1I5QF96)
  (6S)-5,6,7,8-tetrahydrofolyl-(gamma-L-Glu)(n) + L-glutamate + ATP = (6S)-5,6,7,8-tetrahydrofolyl-(gamma-L-Glu)(n+1) + ADP + phosphate + H(+) [RHEA:10580]
  7,8-dihydropteroate + L-glutamate + ATP = 7,8-dihydrofolate + ADP + phosphate + H(+) [RHEA:23584]
  10-formyltetrahydrofolyl-(gamma-L-Glu)(n) + L-glutamate + ATP = 10-formyltetrahydrofolyl-(gamma-L-Glu)(n+1) + ADP + phosphate + H(+) [RHEA:51904]
  (6R)-5,10-methylenetetrahydrofolyl-(gamma-L-Glu)(n) + L-glutamate + ATP = (6R)-5,10-methylenetetrahydrofolyl-(gamma-L-Glu)(n+1) + ADP + phosphate + H(+) [RHEA:51912]

Sub-pathway: 5,6,7,8-tetrahydrofolate from 7,8-dihydrofolate
Step 1 of 1: dihydrofolate reductase (EC 1.5.1.3). Genes: SAMN05216190_11762 (A0A1I5SUC1)
  (6S)-5,6,7,8-tetrahydrofolate + NADP(+) = 7,8-dihydrofolate + NADPH + H(+) [RHEA:15009]

Not placed at a step:
Other members. Genes: SAMN05216190_104180 (A0A1I5MB02), SAMN05216190_11941 (A0A1I5T9V2)

Pathway: tetrahydrofolate biosynthesis (cofactor biosynthesis) in Pseudomonas borbori.
